Lipopolysaccharide Biosynthesis / Recycling in Acidovorax soli DSM 25157
Subsystem of EMBL GEMs Acidovorax soli DSM 25157, a genome-scale metabolic model of Acidovorax soli DSM 25157. It holds 25 reactions and 16 genes.
The model file names no subsystems; reactions are grouped by the subsystem or pathway that their identifiers have in BiGG, VMH, KEGG or MetaCyc, so a group may be only a fragment of its pathway.

1. 3-deoxy -D-manno-octulosonic -acid 8-phosphate synthase, EC 2.5.1.55
   D-Arabinose 5-phosphate + H2O + Phosphoenolpyruvate → 3-Deoxy-D-manno-octulosonate 8-phosphate + Phosphate  (cytosol)
   Genes: kdsA [WP_092697056_1]

2. 3-deoxy-manno-octulosonate-8-phosphatase, EC 3.1.3.45
   H2O + 3-Deoxy-D-manno-octulosonate 8-phosphate → 3-Deoxy-D-manno-2-octulosonate + Phosphate  (cytosol)
   Genes: BLW02_RS19100 [WP_092701629_1]

3. 3-deoxy-manno-octulosonate cytidylyltransferase, EC 2.7.7.38
   CTP + 3-Deoxy-D-manno-2-octulosonate → CMP-3-deoxy-D-manno-octulosonate + Diphosphate  (cytosol)
   Genes: kdsB [WP_092698501_1]

4. 3-deoxy-D-manno-octulosonic acid transferase, EC 2.4.99.12
   CMP-3-deoxy-D-manno-octulosonate + 2,3,2'3'-Tetrakis(beta-hydroxymyristoyl)-D-glucosaminyl-1,6-beta-D-glucosamine 1,4'-bisphosphate → CMP + H+ + KDO-lipid IV(A)  (cytosol)
   Genes: BLW02_RS12175 [WP_092698930_1]

5. 3-deoxy-D-manno-octulosonic acid transferase, EC 2.4.99.13
   CMP-3-deoxy-D-manno-octulosonate + KDO-lipid IV(A) → CMP + H+ + KDO(2)-lipid IV(A)  (cytosol)
   Genes: BLW02_RS12175 [WP_092698930_1]

6. Endotoxin Synthesis (lauroyl transferase), EC 2.3.1.241
   Dodecanoyl-ACP (n-C12:0ACP) + KDO(2)-lipid IV(A) → Acyl carrier protein + KDO(2)-lipid IV(A) with laurate  (cytosol)
   Genes: BLW02_RS14205 [WP_026437106_1]

7. UDP-N-acetylglucosamine acyltransferase, EC 2.3.1.129
   (R)-3-Hydroxytetradecanoyl-[acyl-carrier protein] + UDP-N-acetyl-D-glucosamine ⇌ Acyl carrier protein + UDP-3-O-(3-hydroxytetradecanoyl)-N-acetylglucosamine  (cytosol)
   Genes: lpxA [WP_092696475_1] or (acpP [WP_003058049_1] and lpxA [WP_092696475_1])

8. UDP-3-O-acetylglucosamine deacetylase, EC 3.5.1.108
   H2O + UDP-3-O-(3-hydroxytetradecanoyl)-N-acetylglucosamine → Acetate + UDP-3-O-(3-hydroxytetradecanoyl)-D-glucosamine  (cytosol)
   Genes: lpxC [WP_092697652_1]

9. UDP-3-O-(3-hydroxymyristoyl)glucosamine acyltransferase, EC 2.3.1.191
   (R)-3-Hydroxytetradecanoyl-[acyl-carrier protein] + UDP-3-O-(3-hydroxytetradecanoyl)-D-glucosamine → Acyl carrier protein + H+ + UDP-2,3-bis(3-hydroxytetradecanoyl)glucosamine  (cytosol)
   Genes: lpxD [WP_092696474_1]

10. Lipid A disaccaride synthase, EC 2.4.1.182
   2,3-Bis(3-hydroxytetradecanoyl)-beta-D-glucosaminyl 1-phosphate + UDP-2,3-bis(3-hydroxytetradecanoyl)glucosamine → H+ + Lipid A Disaccharide + UDP  (cytosol)
   Genes: lpxB [WP_092696476_1]

11. Tetraacyldisaccharide 4'kinase, EC 2.7.1.130
   ATP + Lipid A Disaccharide → ADP + H+ + 2,3,2'3'-Tetrakis(beta-hydroxymyristoyl)-D-glucosaminyl-1,6-beta-D-glucosamine 1,4'-bisphosphate  (cytosol)
   Genes: lpxK [WP_092698499_1]

12. UDP-sugar hydrolase, EC 3.6.1.54
   H2O + UDP-2,3-bis(3-hydroxytetradecanoyl)glucosamine → 2 H+ + 2,3-Bis(3-hydroxytetradecanoyl)-beta-D-glucosaminyl 1-phosphate + UMP  (cytosol)
   Genes: BLW02_RS00155 [WP_092696489_1] or BLW02_RS07245 [WP_092697697_1]

13. Endotoxin Synthesis (myristoyl transferase), EC 2.3.1.243
   KDO(2)-lipid IV(A) with laurate + Myristoyl-ACP (n-C14:0ACP) → Acyl carrier protein + KDO(2)-lipid (A)  (cytosol)

14. Lipid A transport via ABC system (periplasm)
   ATP [cytosol] + H2O [cytosol] + KDO(2)-lipid (A) [cytosol] → ADP [cytosol] + H+ [cytosol] + Phosphate [cytosol] + KDO(2)-lipid (A) [periplasm]
   Genes: BLW02_RS03220 [WP_092696977_1] or msbA [WP_092700555_1]

15. Phosphoethanolamine transferase (c-C16:1)
   KDO(2)-lipid (A) + Phosphatidylethanolamine (dihexadec-9enoyl, n-C16:1) → 1,2-Diacyl-sn-glycerol (dihexadec-9-enoyl, n-C16:1) + Phosphoethanolamine KDO(2)-lipid (A)  (periplasm)
   Genes: BLW02_RS17070 [WP_092700706_1]

16. Phosphoethanolamine lipid A transport via vector (periplasm to extracellular)
   Phosphoethanolamine KDO(2)-lipid (A) [periplasm] → Phosphoethanolamine KDO(2)-lipid (A) [extracellular space]

17. Phosphoethanolamine transferase (c-C16:1)
   KDO(2)-lipid (A) + Phosphatidylethanolamine (dioctadec-11-enoyl, n-C18:1) → 1,2-Diacyl-sn-glycerol (dioctadec-11-enoyl, n-C18:1) + Phosphoethanolamine KDO(2)-lipid (A)  (periplasm)
   Genes: BLW02_RS17070 [WP_092700706_1]

18. Endotoxin Synthesis (palmitoleoyl ACP)
   Cis-hexadec-9-enoyl-[acyl-carrier protein] (n-C16:1) + KDO(2)-lipid IV(A) → Acyl carrier protein + KDO(2)-lipid IV(A) with palmitoleoyl  (cytosol)
   Genes: BLW02_RS14205 [WP_026437106_1]

19. Endotoxin Synthesis (myristoyl transferase)
   KDO(2)-lipid IV(A) with palmitoleoyl + Myristoyl-ACP (n-C14:0ACP) → Acyl carrier protein + Cold adapted KDO(2)-lipid (A)  (cytosol)

20. Lipid (cold) A transport via ABC system (periplasm)
   ATP [cytosol] + H2O [cytosol] + Cold adapted KDO(2)-lipid (A) [cytosol] → ADP [cytosol] + H+ [cytosol] + Phosphate [cytosol] + Cold adapted KDO(2)-lipid (A) [periplasm]
   Genes: msbA [WP_092700555_1]

21. Cold lipid A transport via vector (periplasm to extracellular)
   Cold adapted KDO(2)-lipid (A) [periplasm] → Cold adapted KDO(2)-lipid (A) [extracellular space]

22. Galactosyltransferase LPS O antigen biosynthesis
   Undecaprenyl phosphate + UDPgalactose → UMP + Undecaprenyl-diphosphate-galactose  (cytosol)

23. Rhamnosyl transferase LPS O antigen biosynthesis
   DTDP-L-rhamnose + Undecaprenyl-diphosphate-galactose → DTDP + H+ + Undecaprenyl-diphosphate-galactose-rhamnose  (cytosol)

24. Mannosyl transferase LPS O antigen biosynthesis
   GDP-D-mannose + Undecaprenyl-diphosphate-galactose-rhamnose → GDP + H+ + Undecaprenyl-diphosphate-galactose-rhamnose-mannose  (cytosol)

25. Abequosyl transferase LPS O antigen biosynthesis
   Undecaprenyl-diphosphate-galactose-rhamnose-mannose + CDP-abequose → CDP + H+ + Undecaprenyl diphosphate galactose-rhamnose-mannose-abequose  (cytosol)

Genes: BLW02_RS14205, kdsB, BLW02_RS19100, kdsA, BLW02_RS03220, msbA, lpxB, BLW02_RS12175, BLW02_RS17070, lpxK, lpxD, lpxA, acpP, lpxC, BLW02_RS00155, BLW02_RS07245